Organism: Polytolypa hystricis UAMH7299. Proteins placed by automatic annotation (unreviewed entries).

Sub-pathway: UMP from uridine
Step 1 of 1: uridine/cytidine kinase (EC 2.7.1.48). Genes: AJ80_01405 (A0A2B7YYS1)
  uridine + ATP = UMP + ADP + H(+) [RHEA:16825]
  cytidine + ATP = CMP + ADP + H(+) [RHEA:24674]

Pathway: UMP biosynthesis via salvage pathway (pyrimidine metabolism) in Polytolypa hystricis UAMH7299.
